Organism: Filibacter tadaridae. Proteins placed by automatic annotation (unreviewed entries).

Member: preQ1 synthase (EC 1.7.1.13). Genes: queF (FILTAD_02893, A0A3P5XDB8)
  7-aminomethyl-7-carbaguanine + 2 NADP(+) = 7-cyano-7-carbaguanine + 2 NADPH + 3 H(+) [RHEA:13409]
Member: tRNA-guanosine(34) preQ1 transglycosylase (EC 2.4.2.29). Genes: tgt (FILTAD_02798, A0A3P5XD07)
  7-aminomethyl-7-carbaguanine + guanosine(34) in tRNA = 7-aminomethyl-7-carbaguanosine(34) in tRNA + guanine [RHEA:24104]
Member: S-adenosylmethionine:tRNA ribosyltransferase-isomerase (EC 2.4.99.17). Genes: queA (FILTAD_02799, A0A3P5XWS3)
  7-aminomethyl-7-carbaguanosine(34) in tRNA + S-adenosyl-L-methionine = epoxyqueuosine(34) in tRNA + adenine + L-methionine + 2 H(+) [RHEA:32155]

Pathway: tRNA-queuosine biosynthesis (trna modification) in Filibacter tadaridae.
